Cell cycle organisation > mitosis and meiosis > meiotic recombination > meiotic crossover > class I interference-sensitive crossover pathway > MSH4-MSH5 Holliday junction stabilizing heterodimer > component MSH4
Oryza sativa Kitaake, MapMan bin assignment (PLAZA 5.0)

Identifier: 13.3.5.5.1.2.1
Parent bin: Cell cycle organisation > mitosis and meiosis > meiotic recombination > meiotic crossover > class I interference-sensitive crossover pathway > MSH4-MSH5 Holliday junction stabilizing heterodimer

Genes assigned to this bin (1):
- OsKitaake07g143800
